A KEGG organism pathway
Organism: Agromyces larvae (Prokaryotes > Bacteria > Actinomycetota > Agromyces)
The steps and any description are KEGG's general ones. This genome's genes are matched to them by orthology.

[Reaction sequence 1]
1. D-Fructose 6-phosphate <=> D-Mannose 6-phosphate. D-Mannose 6-phosphate <=> D-Fructose 6-phosphate (R00772, EC 5.3.1.8). Catalysed by mannose-6-phosphate isomerase: manA (MTO99_01595).
2. D-Mannose 6-phosphate <=> D-Mannose 1-phosphate (R01818, EC 5.4.2.8). Catalysed by phosphomannomutase: MTO99_01305, MTO99_01645.
3. D-Mannose 1-phosphate => GDP-mannose. GTP + D-Mannose 1-phosphate <=> Diphosphate + GDP-mannose (R00885, EC 2.7.7.13). Catalysed by mannose-1-phosphate guanylyltransferase: MTO99_01250.

[Reaction sequence 2]
1. GDP-mannose => GDP-4-dehydro-6-deoxy-D-mannose. GDP-mannose <=> GDP-4-dehydro-6-deoxy-D-mannose + H2O (R00888, EC 4.2.1.47). Catalysed by GDPmannose 4,6-dehydratase: gmd (MTO99_01525).
2. GDP-4-dehydro-6-deoxy-D-mannose => GDP-L-fucose. GDP-L-fucose + NADP+ <=> GDP-4-dehydro-6-deoxy-D-mannose + NADPH + H+ (R05692, EC 1.1.1.271). Catalysed by GDP-L-fucose synthase: MTO99_01535.

[Further reactions]
  D-Fructose 6-phosphate => D-Fructose 1,6-bisphosphate. ATP + D-Fructose 6-phosphate <=> ADP + D-Fructose 1,6-bisphosphate (R00756, EC 2.7.1.11). Catalysed by 6-phosphofructokinase 2: MTO99_15990; ATP-dependent phosphofructokinase / diphosphate-dependent phosphofructokinase: MTO99_02430.
  D-Fructose 1,6-bisphosphate => D-Fructose 6-phosphate. D-Fructose 1,6-bisphosphate + H2O <=> D-Fructose 6-phosphate + Orthophosphate (R00762, EC 3.1.3.11). Catalysed by fructose-1,6-bisphosphatase II: glpX (MTO99_08015), MTO99_08020.
  D-Fructose 6-phosphate <=> D-Fructose 1,6-bisphosphate. Diphosphate + D-Fructose 6-phosphate <=> Orthophosphate + D-Fructose 1,6-bisphosphate (R00764, EC 2.7.1.90). Catalysed by ATP-dependent phosphofructokinase / diphosphate-dependent phosphofructokinase: MTO99_02430.
  D-Fructose 1,6-bisphosphate <=> D-Glyceraldehyde 3-phosphate. D-Fructose 1,6-bisphosphate <=> Glycerone phosphate + D-Glyceraldehyde 3-phosphate (R01068, EC 4.1.2.13). Catalysed by fructose-bisphosphate aldolase, class II: fbaA (MTO99_08025).
  D-Glyceraldehyde 3-phosphate <=> Glycerone phosphate (R01015, EC 5.3.1.1). Catalysed by triosephosphate isomerase (TIM): tpiA (MTO99_05205).
  D-Fructose 1-phosphate <=> Glycerone phosphate + D-Glyceraldehyde (R02568, EC 4.1.2.13). Catalysed by fructose-bisphosphate aldolase, class II: fbaA.
  L-Rhamnose <=> L-Rhamnulose (R02437, EC 5.3.1.14). Catalysed by L-rhamnose isomerase / sugar isomerase: rhaI (MTO99_16070).
  L-Rhamnulose => L-Rhamnulose 1-phosphate. ATP + L-Rhamnulose <=> ADP + L-Rhamnulose 1-phosphate (R03014, EC 2.7.1.5). Catalysed by rhamnulokinase: MTO99_16060.
  D-Sorbitol <=> D-Fructose. D-Sorbitol + NAD+ <=> D-Fructose + NADH + H+ (R00875, EC 1.1.1.14). Catalysed by L-iditol 2-dehydrogenase: MTO99_08405.
  alpha-D-Glucose <=> D-Fructose (R00878, EC 5.3.1.5). Catalysed by xylose isomerase: xylA (MTO99_00040).
  D-Sorbitol => alpha-D-Glucose. D-Sorbitol + Oxygen <=> alpha-D-Glucose + Hydrogen peroxide (R11620, EC 1.1.3.41). Catalysed by alditol oxidase: MTO99_00170.
  D-Allose 6-phosphate <=> D-Allulose 6-phosphate (R09030, EC 5.3.1.6). Catalysed by ribose 5-phosphate isomerase B: MTO99_05920.
  L-Fucose => L-Fucono-1,5-lactone. L-Fucose + NAD+ <=> L-Fucono-1,5-lactone + NADH + H+ (R08926, EC 1.1.1.122). Catalysed by D-threo-aldose 1-dehydrogenase: MTO99_02495.
  L-Fucono-1,5-lactone => L-Fuconate. L-Fucono-1,5-lactone + H2O <=> L-Fuconate (R10689, EC 3.1.1.120). Catalysed by L-fucono-1,5-lactonase: MTO99_02500.
  L-Fuconate => 2-Dehydro-3-deoxy-L-fuconate. L-Fuconate <=> 2-Dehydro-3-deoxy-L-fuconate + H2O (R03688, EC 4.2.1.68). Catalysed by L-fuconate dehydratase: MTO99_02490.
  D-Mannitol 1-phosphate <=> D-Fructose 6-phosphate. D-Mannitol 1-phosphate + NAD+ <=> D-Fructose 6-phosphate + NADH + H+ (R00758, EC 1.1.1.17). Catalysed by mannitol-1-phosphate 5-dehydrogenase: MTO99_10370.
  Mannitol => D-Mannitol 1-phosphate. Protein N(pi)-phospho-L-histidine + Mannitol <=> Protein histidine + D-Mannitol 1-phosphate (R02704, EC 2.7.1.197). Catalysed by mannitol PTS system EIIA component: MTO99_10375; mannitol PTS system EIICBA or EIICB component: MTO99_10380.

The pathway described above: Fructose and mannose metabolism - Agromyces larvae
KEGG pathway alav00051
Class: Metabolism > Carbohydrate metabolism

[Modules complete in this genome]
  GDP-L-Fuc biosynthesis, GDP-Man => GDP-L-Fuc (M01016)
  GDP-Man biosynthesis, Fru-6P => GDP-Man (M01000)
